Glycerol fermentation in Aspergillus parasiticus

Class: Polyol metabolism. Proteins placed by automatic annotation (unreviewed entries).

Sub-pathway: glycerone phosphate from glycerol (oxidative route)
Step 2 of 2: glycerone kinase (EC 2.7.1.29); triokinase (EC 2.7.1.28). Genes: BDV34DRAFT_148914 (A0A5N6DB91), BDV34DRAFT_234810 (A0A5N6E261)
  dihydroxyacetone + ATP = dihydroxyacetone phosphate + ADP + H(+) [RHEA:15773]
  D-glyceraldehyde + ATP = D-glyceraldehyde 3-phosphate + ADP + H(+) [RHEA:13941]
